One subsystem of Path2Models BMID000000141434, a genome-scale metabolic model of Sordaria macrospora (strain ATCC MYA-333 / DSM 997 / K(L3346) / K-hell): 20 reactions and 18 genes.
The model assigns no subsystems; reactions are grouped by the KEGG pathway of their KEGG reaction, so a group may be only a fragment of its pathway. Arrows are two-way because the pipeline did not curate directions.

reaction | equation | compartment | EC | gene rule | PMID
Acetyl-CoA:acetyl-CoA C-acetyltransferase | CoA + acetoacetyl-CoA(4-) <-> 2 acetyl-CoA(4-) | intracellular | 2.3.1.16, 2.3.1.9 | SMAC_04779 or SMAC_05789 | -
3-Oxopropanoate:NAD+ oxidoreductase (decarboxylating, CoA-acetylating) | CoA + 3-oxopropanoate + NAD(+) <-> NADH(2-) + CO(2) + acetyl-CoA(4-) | intracellular | 1.2.1.-, 1.2.1.18, 1.2.1.27 | SMAC_04851 | -
3-Oxopropanoate:NADP+ oxidoreductase (decarboxylating, CoA-acetylating) | CO(2) + acetyl-CoA(4-) + NADPH <-> CoA + 3-oxopropanoate + NADP(+) | intracellular | 1.2.1.-, 1.2.1.18 | SMAC_04851 | -
beta-alanine:2-oxoglutarate aminotransferase | 3-oxopropanoate + L-glutamate <-> beta-alanine zwitterion + 2-oxoglutarate | intracellular | 2.6.1.19, 2.6.1.55 | SMAC_01953 | -
L-Alanine:3-oxopropanoate aminotransferase | 3-oxopropanoate + L-alanine zwitterion <-> beta-alanine zwitterion + pyruvate | intracellular | 2.6.1.18 | SMAC_01953 | -
3-oxopropanoate:NADP+ oxidoreductase (CoA-malonylating) | H(+) + malonyl-CoA(5-) + NADPH <-> CoA + 3-oxopropanoate + NADP(+) | intracellular | 1.2.1.-, 1.2.1.18, 1.2.1.75 | SMAC_04851 | -
Acetyl-CoA:carbon-dioxide ligase (ADP-forming) | H(+) + malonyl-CoA(5-) + ADP + phosphate <-> acetyl-CoA(4-) + ATP + bicarbonate | intracellular | 6.4.1.2 | SMAC_09567 | -
(S)-Methylmalonate semialdehyde:NAD+ oxidoreductase (CoA-propanoylating) | CoA + NAD(+) + (S)-methylmalonate semialdehyde <-> NADH(2-) + CO(2) + propionyl-CoA(4-) | intracellular | 1.2.1.27 | SMAC_04851 | -
3-Oxopropanoate:NAD+ oxidoreductase (decarboxylating, CoA-acetylating) | H(+) + NADH(2-) + (R)-methylmalonyl-CoA(5-) <-> CoA + NAD(+) + (S)-methylmalonate semialdehyde | intracellular | 1.2.1.18 | SMAC_04851 | -
2-Hydroxybutyrate:NAD+ oxidoreductase | H(+) + NADH(2-) + 2-oxobutanoate <-> 2-hydroxybutyrate + NAD(+) | intracellular | 1.1.1.27 | SMAC_01412 | -
Propionyladenylate:CoA propionyltransferase | H(+) + AMP + propionyl-CoA(4-) <-> CoA + propanoyl-AMP(1-) | intracellular | 6.2.1.1, 6.2.1.17 | SMAC_06580 or SMAC_04207 | -
ATP:propanoate adenylyltransferase | H(+) + ATP + propionate <-> diphosphate(3-) + propanoyl-AMP(1-) | intracellular | 2.8.3.1, 6.2.1.1, 6.2.1.17 | SMAC_06580 or SMAC_04207 | -
Propanoyl-CoA:(acceptor) 2,3-oxidoreductase | Electron-transferring flavoprotein + propionyl-CoA(4-) <-> a reduced electron-transfer flavoprotein + acryloyl-CoA(4-) | intracellular | 1.3.8.7, 1.3.99.3 | SMAC_00284 or SMAC_07559 | -
3-Hydroxypropionyl-CoA hydro-lyase | H2O + acryloyl-CoA(4-) <-> 3-hydroxypropanoyl-CoA(4-) | intracellular | 4.2.1.116, 4.2.1.17 | SMAC_02210 | -
R03158 | H(+) + CoA + 3-hydroxypropanoate <-> 3-hydroxypropanoyl-CoA(4-) + H2O | intracellular | 3.1.2.4 | SMAC_02624 | -
2-Hydroxybutane-1,2,3-tricarboxylate hydro-lyase | (2R,3S)-2-methylcitrate <-> (Z)-but-2-ene-1,2,3-tricarboxylate + H2O | intracellular | 4.2.1.79 | SMAC_01359 | -
ATP:propanoate phosphotransferase | ATP + propionate <-> propanoyl phosphate + ADP | intracellular | 2.7.2.1, 2.7.2.15 | SMAC_04303 | -
1-aminocyclopropane-1-carboxylate aminohydrolase (isomerizing) | NH4(+) + 2-oxobutanoate <-> 1-aminocyclopropanecarboxylic acid zwitterion + H2O | intracellular | 3.5.99.7 | SMAC_08345 | -
Succinate:CoA ligase (ADP-forming) | ADP + phosphate + succinyl-CoA(5-) <-> CoA + succinate(2-) + ATP | intracellular | 6.2.1.4, 6.2.1.5 | SMAC_00014 or SMAC_03928 or SMAC_08470 | -
Succinate:CoA ligase (GDP-forming) | H(+) + CoA + succinate(2-) + GTP <-> GDP(2-) + phosphate + succinyl-CoA(5-) | intracellular | 6.2.1.4 | SMAC_00014 or SMAC_03928 or SMAC_08470 | -

Genes: SMAC_00014, SMAC_03928, SMAC_08470, SMAC_04779, SMAC_05789, SMAC_04851, SMAC_02210, SMAC_02624, SMAC_01953, SMAC_09567, SMAC_01359, SMAC_06580, SMAC_04207, SMAC_04303, SMAC_00284, SMAC_07559, SMAC_08345, SMAC_01412

Subsystem: Propanoate metabolism